Organism: Crocuta crocuta. Proteins placed by automatic annotation (unreviewed entries).

Sub-pathway: UMP from uridine
Step 1 of 1: uridine/cytidine kinase (EC 2.7.1.48). Genes: Uck1 (FOF47_R21485, A0A6G1ASP2), Uck2 (FOF47_R01877, A0A6G1B3H1)
  cytidine + ATP = CMP + ADP + H(+) [RHEA:24674]
  uridine + ATP = UMP + ADP + H(+) [RHEA:16825]

Sub-pathway: uracil from uridine (phosphorylase route)
Step 1 of 1: uridine phosphorylase (EC 2.4.2.3); pyrimidine-nucleoside phosphorylase (EC 2.4.2.2). Genes: Upp1 (FOF47_R11079, A0A6G1ABY0)
  uridine + phosphate = alpha-D-ribose 1-phosphate + uracil [RHEA:24388]

Pathway: UMP biosynthesis via salvage pathway (pyrimidine metabolism) in Crocuta crocuta.
